Organism: Enhydra lutris kenyoni. Proteins placed by automatic annotation (unreviewed entries).

Member: diacylglycerol kinase (ATP) (EC 2.7.1.107). Genes: LOC111147026 (A0A2Y9JFZ1)
  a 1,2-diacyl-sn-glycerol + ATP = a 1,2-diacyl-sn-glycero-3-phosphate + ADP + H(+) [RHEA:10272]
  1,2-di-(9Z-octadecenoyl)-sn-glycerol + ATP = 1,2-di-(9Z-octadecenoyl)-sn-glycero-3-phosphate + ADP + H(+) [RHEA:40327]
Member: diacylglycerol kinase (ATP) (EC 2.7.1.107); acylglycerol kinase (EC 2.7.1.94); ceramide kinase (EC 2.7.1.138). Genes: LOC111151869 (A0A2Y9JXS8)
  a 1,2-diacyl-sn-glycerol + ATP = a 1,2-diacyl-sn-glycero-3-phosphate + ADP + H(+) [RHEA:10272]
  1,2-di-(9Z-octadecenoyl)-sn-glycerol + ATP = 1,2-di-(9Z-octadecenoyl)-sn-glycero-3-phosphate + ADP + H(+) [RHEA:40327]
  a monoacylglycerol + ATP = a monoacyl-sn-glycero-3-phosphate + ADP + H(+) [RHEA:19293]
  a 1-acyl-sn-glycerol + ATP = a 1-acyl-sn-glycero-3-phosphate + ADP + H(+) [RHEA:33747]
  1-(5Z,8Z,11Z,14Z-eicosatetraenoyl)-sn-glycerol + ATP = 1-(5Z,8Z,11Z,14Z-eicosatetraenoyl)-sn-glycero-3-phosphate + ADP + H(+) [RHEA:43328]
  1-hexadecanoyl-sn-glycerol + ATP = 1-hexadecanoyl-sn-glycero-3-phosphate + ADP + H(+) [RHEA:43308]
  N-(hexanoyl)sphing-4-enine + ATP = N-hexanoylsphing-4-enine 1-phosphate + ADP + H(+) [RHEA:43312]
  2-(5Z,8Z,11Z,14Z-eicosatetraenoyl)-glycerol + ATP = 2-(5Z,8Z,11Z,14Z-eicosatetraenoyl)-sn-glycero-3-phosphate + ADP + H(+) [RHEA:43316]
  1-(9Z-octadecenoyl)-sn-glycerol + ATP = 1-(9Z-octadecenoyl)-sn-glycero-3-phosphate + ADP + H(+) [RHEA:41079]
  a 2-acylglycerol + ATP = a 2-acyl-sn-glycerol 3-phosphate + ADP + H(+) [RHEA:39847]
  an N-acylsphing-4-enine + ATP = an N-acylsphing-4-enine 1-phosphate + ADP + H(+) [RHEA:17929]
Member: diacylglycerol kinase (ATP) (EC 2.7.1.107); alkylglycerol kinase (EC 2.7.1.93). Genes: LOC111149289 (A0A2Y9JWJ5)
  a 1,2-diacyl-sn-glycerol + ATP = a 1,2-diacyl-sn-glycero-3-phosphate + ADP + H(+) [RHEA:10272]
  1,2-di-(9Z-octadecenoyl)-sn-glycerol + ATP = 1,2-di-(9Z-octadecenoyl)-sn-glycero-3-phosphate + ADP + H(+) [RHEA:40327]
  1-octadecanoyl-2-(5Z,8Z,11Z,14Z-eicosatetraenoyl)-sn-glycerol + ATP = 1-octadecanoyl-2-(5Z,8Z,11Z,14Z-eicosatetraenoyl)-sn-glycero-3-phosphate + ADP + H(+) [RHEA:40323]
  1-O-hexadecyl-2-acetyl-sn-glycerol + ATP = 1-O-hexadecyl-2-acetyl-sn-glycero-3-phosphate + ADP + H(+) [RHEA:41676]
  1-O-hexadecyl-sn-glycerol + ATP = 1-O-hexadecyl-sn-glycero-3-phosphate + ADP + H(+) [RHEA:41672]
  a 1-O-alkyl-sn-glycerol + ATP = a 1-O-alkyl-sn-glycero-3-phosphate + ADP + H(+) [RHEA:16937]
  1-O-alkyl-2-acyl-sn-glycerol + ATP = 1-O-alkyl-2-acyl-sn-glycero-3-phosphate + ADP + H(+) [RHEA:44072]
Member: diacylglycerol kinase (ATP) (EC 2.7.1.107); alkylglycerol kinase (EC 2.7.1.93). Genes: LOC111149433 (A0A2Y9JX80)
  a 1,2-diacyl-sn-glycerol + ATP = a 1,2-diacyl-sn-glycero-3-phosphate + ADP + H(+) [RHEA:10272]
  1,2-di-(9Z-octadecenoyl)-sn-glycerol + ATP = 1,2-di-(9Z-octadecenoyl)-sn-glycero-3-phosphate + ADP + H(+) [RHEA:40327]
  1-octadecanoyl-2-(5Z,8Z,11Z,14Z-eicosatetraenoyl)-sn-glycerol + ATP = 1-octadecanoyl-2-(5Z,8Z,11Z,14Z-eicosatetraenoyl)-sn-glycero-3-phosphate + ADP + H(+) [RHEA:40323]
  1,2-didecanoyl-sn-glycerol + ATP = 1,2-didecanoyl-sn-glycero-3-phosphate + ADP + H(+) [RHEA:43428]
  a 1-O-alkyl-sn-glycerol + ATP = a 1-O-alkyl-sn-glycero-3-phosphate + ADP + H(+) [RHEA:16937]
  1-O-alkyl-2-acyl-sn-glycerol + ATP = 1-O-alkyl-2-acyl-sn-glycero-3-phosphate + ADP + H(+) [RHEA:44072]
  1-O-hexadecyl-sn-glycerol + ATP = 1-O-hexadecyl-sn-glycero-3-phosphate + ADP + H(+) [RHEA:41672]
  1-O-hexadecyl-2-acetyl-sn-glycerol + ATP = 1-O-hexadecyl-2-acetyl-sn-glycero-3-phosphate + ADP + H(+) [RHEA:41676]
  1-O-hexadecyl-2-(5Z,8Z,11Z,14Z-eicosatetraenoyl)-sn-glycerol + ATP = 1-O-hexadecyl-2-(5Z,8Z,11Z,14Z-eicosatetraenoyl)-sn-glycero-3-phosphate + ADP + H(+) [RHEA:40403]
  1-hexadecanoyl-2-(9Z-octadecenoyl)-sn-glycerol + ATP = 1-hexadecanoyl-2-(9Z-octadecenoyl)-sn-glycero-3-phosphate + ADP + H(+) [RHEA:43416]
  1-O-hexadecyl-2-(9Z-octadecenoyl)-sn-glycerol + ATP = 1-O-hexadecyl-2-(9Z-octadecenoyl)-sn-glycero-3-phosphate + ADP + H(+) [RHEA:40407]
  1-hexadecanoyl-2-(5Z,8Z,11Z,14Z-eicosatetraenoyl)-sn-glycerol + ATP = 1-hexadecanoyl-2-(5Z,8Z,11Z,14Z-eicosatetraenoyl)-sn-glycero-3-phosphate + ADP + H(+) [RHEA:40335]
  1-eicosanoyl-2-(5Z,8Z,11Z,14Z)-eicosatetraenoyl-sn-glycerol + ATP = 1-eicosanoyl-2-(5Z,8Z,11Z,14Z)-eicosatetraenoyl-sn-glycero-3-phosphate + ADP + H(+) [RHEA:40331]
  1,2-di-(5Z,8Z,11Z,14Z)-eicosatetraenoyl-sn-glycerol + ATP = 1,2-di-(5Z,8Z,11Z,14Z)-eicosatetraenoyl-sn-glycero-3-phosphate + ADP + H(+) [RHEA:40351]
  1-octadecanoyl-2-(9Z-octadecenoyl)-sn-glycerol + ATP = 1-octadecanoyl-2-(9Z-octadecenoyl)-sn-glycero-3-phosphate + ADP + H(+) [RHEA:43424]
  1-octadecanoyl-2-(4Z,7Z,10Z,13Z,16Z,19Z-docosahexaenoyl)-sn-glycerol + ATP = 1-octadecanoyl-2-(4Z,7Z,10Z,13Z,16Z,19Z-docosahexaenoyl)-sn-glycero-3-phosphate + ADP + H(+) [RHEA:40359]
  1-(9Z-octadecenoyl)-2-hexadecanoyl-sn-glycerol + ATP = 1-(9Z)-octadecenoyl-2-hexadecanoyl-sn-glycero-3-phosphate + ADP + H(+) [RHEA:43420]
  1,2-ditetradecanoyl-sn-glycerol + ATP = 1,2-ditetradecanoyl-sn-glycero-3-phosphate + ADP + H(+) [RHEA:43444]
Member: diacylglycerol kinase (ATP) (EC 2.7.1.107). Genes: LOC111147309 (A0A2Y9JD77), LOC111148844 (A0A2Y9JJY6)
  a 1,2-diacyl-sn-glycerol + ATP = a 1,2-diacyl-sn-glycero-3-phosphate + ADP + H(+) [RHEA:10272]
  1,2-di-(9Z-octadecenoyl)-sn-glycerol + ATP = 1,2-di-(9Z-octadecenoyl)-sn-glycero-3-phosphate + ADP + H(+) [RHEA:40327]
  1-octadecanoyl-2-(5Z,8Z,11Z,14Z-eicosatetraenoyl)-sn-glycerol + ATP = 1-octadecanoyl-2-(5Z,8Z,11Z,14Z-eicosatetraenoyl)-sn-glycero-3-phosphate + ADP + H(+) [RHEA:40323]
  1,2-didecanoyl-sn-glycerol + ATP = 1,2-didecanoyl-sn-glycero-3-phosphate + ADP + H(+) [RHEA:43428]
  1-octadecanoyl-2-(9Z,12Z)-octadecadienoyl-sn-glycerol + ATP = 1-octadecanoyl-2-(9Z,12Z-octadecadienoyl)-sn-glycero-3-phosphate + ADP + H(+) [RHEA:40339]
Member: diacylglycerol kinase (ATP) (EC 2.7.1.107); alkylglycerol kinase (EC 2.7.1.93). Genes: LOC111160133 (A0A2Y9L007)
  a 1,2-diacyl-sn-glycerol + ATP = a 1,2-diacyl-sn-glycero-3-phosphate + ADP + H(+) [RHEA:10272]
  1,2-di-(9Z-octadecenoyl)-sn-glycerol + ATP = 1,2-di-(9Z-octadecenoyl)-sn-glycero-3-phosphate + ADP + H(+) [RHEA:40327]
  1-octadecanoyl-2-(5Z,8Z,11Z,14Z-eicosatetraenoyl)-sn-glycerol + ATP = 1-octadecanoyl-2-(5Z,8Z,11Z,14Z-eicosatetraenoyl)-sn-glycero-3-phosphate + ADP + H(+) [RHEA:40323]
  1,2-didecanoyl-sn-glycerol + ATP = 1,2-didecanoyl-sn-glycero-3-phosphate + ADP + H(+) [RHEA:43428]
  1-O-hexadecyl-sn-glycerol + ATP = 1-O-hexadecyl-sn-glycero-3-phosphate + ADP + H(+) [RHEA:41672]
  1-O-alkyl-2-acyl-sn-glycerol + ATP = 1-O-alkyl-2-acyl-sn-glycero-3-phosphate + ADP + H(+) [RHEA:44072]
  a 1-O-alkyl-sn-glycerol + ATP = a 1-O-alkyl-sn-glycero-3-phosphate + ADP + H(+) [RHEA:16937]
  1-O-hexadecyl-2-acetyl-sn-glycerol + ATP = 1-O-hexadecyl-2-acetyl-sn-glycero-3-phosphate + ADP + H(+) [RHEA:41676]
  1-O-hexadecyl-2-(9Z-octadecenoyl)-sn-glycerol + ATP = 1-O-hexadecyl-2-(9Z-octadecenoyl)-sn-glycero-3-phosphate + ADP + H(+) [RHEA:40407]
  1-O-hexadecyl-2-(5Z,8Z,11Z,14Z-eicosatetraenoyl)-sn-glycerol + ATP = 1-O-hexadecyl-2-(5Z,8Z,11Z,14Z-eicosatetraenoyl)-sn-glycero-3-phosphate + ADP + H(+) [RHEA:40403]
  1-hexadecanoyl-2-(9Z-octadecenoyl)-sn-glycerol + ATP = 1-hexadecanoyl-2-(9Z-octadecenoyl)-sn-glycero-3-phosphate + ADP + H(+) [RHEA:43416]
  2-(9Z-octadecenoyl)-glycerol + ATP = 2-(9Z-octadecenoyl)-sn-glycero-3-phosphate + ADP + H(+) [RHEA:63328]
  1,2-dihexadecanoyl-sn-glycerol + ATP = 1,2-dihexadecanoyl-sn-glycero-3-phosphate + ADP + H(+) [RHEA:63324]
Member: diacylglycerol kinase (ATP) (EC 2.7.1.107); alkylglycerol kinase (EC 2.7.1.93). Genes: LOC111149433 (A0A2Y9JNK8)
  a 1,2-diacyl-sn-glycerol + ATP = a 1,2-diacyl-sn-glycero-3-phosphate + ADP + H(+) [RHEA:10272]
  1,2-di-(9Z-octadecenoyl)-sn-glycerol + ATP = 1,2-di-(9Z-octadecenoyl)-sn-glycero-3-phosphate + ADP + H(+) [RHEA:40327]
  1-octadecanoyl-2-(5Z,8Z,11Z,14Z-eicosatetraenoyl)-sn-glycerol + ATP = 1-octadecanoyl-2-(5Z,8Z,11Z,14Z-eicosatetraenoyl)-sn-glycero-3-phosphate + ADP + H(+) [RHEA:40323]
  1,2-didecanoyl-sn-glycerol + ATP = 1,2-didecanoyl-sn-glycero-3-phosphate + ADP + H(+) [RHEA:43428]
  1-O-hexadecyl-2-acetyl-sn-glycerol + ATP = 1-O-hexadecyl-2-acetyl-sn-glycero-3-phosphate + ADP + H(+) [RHEA:41676]
  1-O-hexadecyl-sn-glycerol + ATP = 1-O-hexadecyl-sn-glycero-3-phosphate + ADP + H(+) [RHEA:41672]
  a 1-O-alkyl-sn-glycerol + ATP = a 1-O-alkyl-sn-glycero-3-phosphate + ADP + H(+) [RHEA:16937]
  1-O-alkyl-2-acyl-sn-glycerol + ATP = 1-O-alkyl-2-acyl-sn-glycero-3-phosphate + ADP + H(+) [RHEA:44072]
  1-O-hexadecyl-2-(5Z,8Z,11Z,14Z-eicosatetraenoyl)-sn-glycerol + ATP = 1-O-hexadecyl-2-(5Z,8Z,11Z,14Z-eicosatetraenoyl)-sn-glycero-3-phosphate + ADP + H(+) [RHEA:40403]
  1-hexadecanoyl-2-(9Z-octadecenoyl)-sn-glycerol + ATP = 1-hexadecanoyl-2-(9Z-octadecenoyl)-sn-glycero-3-phosphate + ADP + H(+) [RHEA:43416]
  1-O-hexadecyl-2-(9Z-octadecenoyl)-sn-glycerol + ATP = 1-O-hexadecyl-2-(9Z-octadecenoyl)-sn-glycero-3-phosphate + ADP + H(+) [RHEA:40407]
  1-eicosanoyl-2-(5Z,8Z,11Z,14Z)-eicosatetraenoyl-sn-glycerol + ATP = 1-eicosanoyl-2-(5Z,8Z,11Z,14Z)-eicosatetraenoyl-sn-glycero-3-phosphate + ADP + H(+) [RHEA:40331]
  1,2-di-(5Z,8Z,11Z,14Z)-eicosatetraenoyl-sn-glycerol + ATP = 1,2-di-(5Z,8Z,11Z,14Z)-eicosatetraenoyl-sn-glycero-3-phosphate + ADP + H(+) [RHEA:40351]
  1-hexadecanoyl-2-(5Z,8Z,11Z,14Z-eicosatetraenoyl)-sn-glycerol + ATP = 1-hexadecanoyl-2-(5Z,8Z,11Z,14Z-eicosatetraenoyl)-sn-glycero-3-phosphate + ADP + H(+) [RHEA:40335]
  1-octadecanoyl-2-(4Z,7Z,10Z,13Z,16Z,19Z-docosahexaenoyl)-sn-glycerol + ATP = 1-octadecanoyl-2-(4Z,7Z,10Z,13Z,16Z,19Z-docosahexaenoyl)-sn-glycero-3-phosphate + ADP + H(+) [RHEA:40359]
  1-octadecanoyl-2-(9Z-octadecenoyl)-sn-glycerol + ATP = 1-octadecanoyl-2-(9Z-octadecenoyl)-sn-glycero-3-phosphate + ADP + H(+) [RHEA:43424]
  1-(9Z-octadecenoyl)-2-hexadecanoyl-sn-glycerol + ATP = 1-(9Z)-octadecenoyl-2-hexadecanoyl-sn-glycero-3-phosphate + ADP + H(+) [RHEA:43420]
  1,2-ditetradecanoyl-sn-glycerol + ATP = 1,2-ditetradecanoyl-sn-glycero-3-phosphate + ADP + H(+) [RHEA:43444]
Member: diacylglycerol kinase (ATP) (EC 2.7.1.107); alkylglycerol kinase (EC 2.7.1.93). Genes: LOC111160133 (A0A2Y9L515)
  a 1,2-diacyl-sn-glycerol + ATP = a 1,2-diacyl-sn-glycero-3-phosphate + ADP + H(+) [RHEA:10272]
  1,2-di-(9Z-octadecenoyl)-sn-glycerol + ATP = 1,2-di-(9Z-octadecenoyl)-sn-glycero-3-phosphate + ADP + H(+) [RHEA:40327]
  1-octadecanoyl-2-(5Z,8Z,11Z,14Z-eicosatetraenoyl)-sn-glycerol + ATP = 1-octadecanoyl-2-(5Z,8Z,11Z,14Z-eicosatetraenoyl)-sn-glycero-3-phosphate + ADP + H(+) [RHEA:40323]
  1,2-didecanoyl-sn-glycerol + ATP = 1,2-didecanoyl-sn-glycero-3-phosphate + ADP + H(+) [RHEA:43428]
  1-O-hexadecyl-2-acetyl-sn-glycerol + ATP = 1-O-hexadecyl-2-acetyl-sn-glycero-3-phosphate + ADP + H(+) [RHEA:41676]
  1-O-hexadecyl-sn-glycerol + ATP = 1-O-hexadecyl-sn-glycero-3-phosphate + ADP + H(+) [RHEA:41672]
  a 1-O-alkyl-sn-glycerol + ATP = a 1-O-alkyl-sn-glycero-3-phosphate + ADP + H(+) [RHEA:16937]
  1-O-alkyl-2-acyl-sn-glycerol + ATP = 1-O-alkyl-2-acyl-sn-glycero-3-phosphate + ADP + H(+) [RHEA:44072]
  1-O-hexadecyl-2-(9Z-octadecenoyl)-sn-glycerol + ATP = 1-O-hexadecyl-2-(9Z-octadecenoyl)-sn-glycero-3-phosphate + ADP + H(+) [RHEA:40407]
  1-O-hexadecyl-2-(5Z,8Z,11Z,14Z-eicosatetraenoyl)-sn-glycerol + ATP = 1-O-hexadecyl-2-(5Z,8Z,11Z,14Z-eicosatetraenoyl)-sn-glycero-3-phosphate + ADP + H(+) [RHEA:40403]
  1-hexadecanoyl-2-(9Z-octadecenoyl)-sn-glycerol + ATP = 1-hexadecanoyl-2-(9Z-octadecenoyl)-sn-glycero-3-phosphate + ADP + H(+) [RHEA:43416]
  2-(9Z-octadecenoyl)-glycerol + ATP = 2-(9Z-octadecenoyl)-sn-glycero-3-phosphate + ADP + H(+) [RHEA:63328]
  1,2-dihexadecanoyl-sn-glycerol + ATP = 1,2-dihexadecanoyl-sn-glycero-3-phosphate + ADP + H(+) [RHEA:63324]
Member: diacylglycerol kinase (ATP) (EC 2.7.1.107); alkylglycerol kinase (EC 2.7.1.93). Genes: LOC111149433 (A0A2Y9JX86)
  a 1,2-diacyl-sn-glycerol + ATP = a 1,2-diacyl-sn-glycero-3-phosphate + ADP + H(+) [RHEA:10272]
  1,2-di-(9Z-octadecenoyl)-sn-glycerol + ATP = 1,2-di-(9Z-octadecenoyl)-sn-glycero-3-phosphate + ADP + H(+) [RHEA:40327]
  1-octadecanoyl-2-(5Z,8Z,11Z,14Z-eicosatetraenoyl)-sn-glycerol + ATP = 1-octadecanoyl-2-(5Z,8Z,11Z,14Z-eicosatetraenoyl)-sn-glycero-3-phosphate + ADP + H(+) [RHEA:40323]
  1,2-didecanoyl-sn-glycerol + ATP = 1,2-didecanoyl-sn-glycero-3-phosphate + ADP + H(+) [RHEA:43428]
  1-O-hexadecyl-2-acetyl-sn-glycerol + ATP = 1-O-hexadecyl-2-acetyl-sn-glycero-3-phosphate + ADP + H(+) [RHEA:41676]
  1-O-alkyl-2-acyl-sn-glycerol + ATP = 1-O-alkyl-2-acyl-sn-glycero-3-phosphate + ADP + H(+) [RHEA:44072]
  1-O-hexadecyl-sn-glycerol + ATP = 1-O-hexadecyl-sn-glycero-3-phosphate + ADP + H(+) [RHEA:41672]
  a 1-O-alkyl-sn-glycerol + ATP = a 1-O-alkyl-sn-glycero-3-phosphate + ADP + H(+) [RHEA:16937]
  1-O-hexadecyl-2-(9Z-octadecenoyl)-sn-glycerol + ATP = 1-O-hexadecyl-2-(9Z-octadecenoyl)-sn-glycero-3-phosphate + ADP + H(+) [RHEA:40407]
  1-O-hexadecyl-2-(5Z,8Z,11Z,14Z-eicosatetraenoyl)-sn-glycerol + ATP = 1-O-hexadecyl-2-(5Z,8Z,11Z,14Z-eicosatetraenoyl)-sn-glycero-3-phosphate + ADP + H(+) [RHEA:40403]
  1-hexadecanoyl-2-(9Z-octadecenoyl)-sn-glycerol + ATP = 1-hexadecanoyl-2-(9Z-octadecenoyl)-sn-glycero-3-phosphate + ADP + H(+) [RHEA:43416]
  1-hexadecanoyl-2-(5Z,8Z,11Z,14Z-eicosatetraenoyl)-sn-glycerol + ATP = 1-hexadecanoyl-2-(5Z,8Z,11Z,14Z-eicosatetraenoyl)-sn-glycero-3-phosphate + ADP + H(+) [RHEA:40335]
  1-eicosanoyl-2-(5Z,8Z,11Z,14Z)-eicosatetraenoyl-sn-glycerol + ATP = 1-eicosanoyl-2-(5Z,8Z,11Z,14Z)-eicosatetraenoyl-sn-glycero-3-phosphate + ADP + H(+) [RHEA:40331]
  1,2-di-(5Z,8Z,11Z,14Z)-eicosatetraenoyl-sn-glycerol + ATP = 1,2-di-(5Z,8Z,11Z,14Z)-eicosatetraenoyl-sn-glycero-3-phosphate + ADP + H(+) [RHEA:40351]
  1-octadecanoyl-2-(4Z,7Z,10Z,13Z,16Z,19Z-docosahexaenoyl)-sn-glycerol + ATP = 1-octadecanoyl-2-(4Z,7Z,10Z,13Z,16Z,19Z-docosahexaenoyl)-sn-glycero-3-phosphate + ADP + H(+) [RHEA:40359]
  1-octadecanoyl-2-(9Z-octadecenoyl)-sn-glycerol + ATP = 1-octadecanoyl-2-(9Z-octadecenoyl)-sn-glycero-3-phosphate + ADP + H(+) [RHEA:43424]
  1-(9Z-octadecenoyl)-2-hexadecanoyl-sn-glycerol + ATP = 1-(9Z)-octadecenoyl-2-hexadecanoyl-sn-glycero-3-phosphate + ADP + H(+) [RHEA:43420]
  1,2-ditetradecanoyl-sn-glycerol + ATP = 1,2-ditetradecanoyl-sn-glycero-3-phosphate + ADP + H(+) [RHEA:43444]
Member: diacylglycerol kinase (ATP) (EC 2.7.1.107); alkylglycerol kinase (EC 2.7.1.93). Genes: LOC111149433 (A0A2Y9JMM0)
  a 1,2-diacyl-sn-glycerol + ATP = a 1,2-diacyl-sn-glycero-3-phosphate + ADP + H(+) [RHEA:10272]
  1,2-di-(9Z-octadecenoyl)-sn-glycerol + ATP = 1,2-di-(9Z-octadecenoyl)-sn-glycero-3-phosphate + ADP + H(+) [RHEA:40327]
  1-octadecanoyl-2-(5Z,8Z,11Z,14Z-eicosatetraenoyl)-sn-glycerol + ATP = 1-octadecanoyl-2-(5Z,8Z,11Z,14Z-eicosatetraenoyl)-sn-glycero-3-phosphate + ADP + H(+) [RHEA:40323]
  1,2-didecanoyl-sn-glycerol + ATP = 1,2-didecanoyl-sn-glycero-3-phosphate + ADP + H(+) [RHEA:43428]
  1-O-alkyl-2-acyl-sn-glycerol + ATP = 1-O-alkyl-2-acyl-sn-glycero-3-phosphate + ADP + H(+) [RHEA:44072]
  a 1-O-alkyl-sn-glycerol + ATP = a 1-O-alkyl-sn-glycero-3-phosphate + ADP + H(+) [RHEA:16937]
  1-O-hexadecyl-sn-glycerol + ATP = 1-O-hexadecyl-sn-glycero-3-phosphate + ADP + H(+) [RHEA:41672]
  1-O-hexadecyl-2-acetyl-sn-glycerol + ATP = 1-O-hexadecyl-2-acetyl-sn-glycero-3-phosphate + ADP + H(+) [RHEA:41676]
  1-O-hexadecyl-2-(5Z,8Z,11Z,14Z-eicosatetraenoyl)-sn-glycerol + ATP = 1-O-hexadecyl-2-(5Z,8Z,11Z,14Z-eicosatetraenoyl)-sn-glycero-3-phosphate + ADP + H(+) [RHEA:40403]
  1-hexadecanoyl-2-(9Z-octadecenoyl)-sn-glycerol + ATP = 1-hexadecanoyl-2-(9Z-octadecenoyl)-sn-glycero-3-phosphate + ADP + H(+) [RHEA:43416]
  1-O-hexadecyl-2-(9Z-octadecenoyl)-sn-glycerol + ATP = 1-O-hexadecyl-2-(9Z-octadecenoyl)-sn-glycero-3-phosphate + ADP + H(+) [RHEA:40407]
  1-hexadecanoyl-2-(5Z,8Z,11Z,14Z-eicosatetraenoyl)-sn-glycerol + ATP = 1-hexadecanoyl-2-(5Z,8Z,11Z,14Z-eicosatetraenoyl)-sn-glycero-3-phosphate + ADP + H(+) [RHEA:40335]
  1,2-di-(5Z,8Z,11Z,14Z)-eicosatetraenoyl-sn-glycerol + ATP = 1,2-di-(5Z,8Z,11Z,14Z)-eicosatetraenoyl-sn-glycero-3-phosphate + ADP + H(+) [RHEA:40351]
  1-eicosanoyl-2-(5Z,8Z,11Z,14Z)-eicosatetraenoyl-sn-glycerol + ATP = 1-eicosanoyl-2-(5Z,8Z,11Z,14Z)-eicosatetraenoyl-sn-glycero-3-phosphate + ADP + H(+) [RHEA:40331]
  1-octadecanoyl-2-(9Z-octadecenoyl)-sn-glycerol + ATP = 1-octadecanoyl-2-(9Z-octadecenoyl)-sn-glycero-3-phosphate + ADP + H(+) [RHEA:43424]
  1-octadecanoyl-2-(4Z,7Z,10Z,13Z,16Z,19Z-docosahexaenoyl)-sn-glycerol + ATP = 1-octadecanoyl-2-(4Z,7Z,10Z,13Z,16Z,19Z-docosahexaenoyl)-sn-glycero-3-phosphate + ADP + H(+) [RHEA:40359]
  1,2-ditetradecanoyl-sn-glycerol + ATP = 1,2-ditetradecanoyl-sn-glycero-3-phosphate + ADP + H(+) [RHEA:43444]
  1-(9Z-octadecenoyl)-2-hexadecanoyl-sn-glycerol + ATP = 1-(9Z)-octadecenoyl-2-hexadecanoyl-sn-glycero-3-phosphate + ADP + H(+) [RHEA:43420]
Member: diacylglycerol kinase (ATP) (EC 2.7.1.107); alkylglycerol kinase (EC 2.7.1.93). Genes: LOC111149433 (A0A2Y9JRM2)
  a 1,2-diacyl-sn-glycerol + ATP = a 1,2-diacyl-sn-glycero-3-phosphate + ADP + H(+) [RHEA:10272]
  1,2-di-(9Z-octadecenoyl)-sn-glycerol + ATP = 1,2-di-(9Z-octadecenoyl)-sn-glycero-3-phosphate + ADP + H(+) [RHEA:40327]
  1-octadecanoyl-2-(5Z,8Z,11Z,14Z-eicosatetraenoyl)-sn-glycerol + ATP = 1-octadecanoyl-2-(5Z,8Z,11Z,14Z-eicosatetraenoyl)-sn-glycero-3-phosphate + ADP + H(+) [RHEA:40323]
  1,2-didecanoyl-sn-glycerol + ATP = 1,2-didecanoyl-sn-glycero-3-phosphate + ADP + H(+) [RHEA:43428]
  1-O-alkyl-2-acyl-sn-glycerol + ATP = 1-O-alkyl-2-acyl-sn-glycero-3-phosphate + ADP + H(+) [RHEA:44072]
  a 1-O-alkyl-sn-glycerol + ATP = a 1-O-alkyl-sn-glycero-3-phosphate + ADP + H(+) [RHEA:16937]
  1-O-hexadecyl-sn-glycerol + ATP = 1-O-hexadecyl-sn-glycero-3-phosphate + ADP + H(+) [RHEA:41672]
  1-O-hexadecyl-2-acetyl-sn-glycerol + ATP = 1-O-hexadecyl-2-acetyl-sn-glycero-3-phosphate + ADP + H(+) [RHEA:41676]
  1-O-hexadecyl-2-(9Z-octadecenoyl)-sn-glycerol + ATP = 1-O-hexadecyl-2-(9Z-octadecenoyl)-sn-glycero-3-phosphate + ADP + H(+) [RHEA:40407]
  1-O-hexadecyl-2-(5Z,8Z,11Z,14Z-eicosatetraenoyl)-sn-glycerol + ATP = 1-O-hexadecyl-2-(5Z,8Z,11Z,14Z-eicosatetraenoyl)-sn-glycero-3-phosphate + ADP + H(+) [RHEA:40403]
  1-hexadecanoyl-2-(9Z-octadecenoyl)-sn-glycerol + ATP = 1-hexadecanoyl-2-(9Z-octadecenoyl)-sn-glycero-3-phosphate + ADP + H(+) [RHEA:43416]
  1-hexadecanoyl-2-(5Z,8Z,11Z,14Z-eicosatetraenoyl)-sn-glycerol + ATP = 1-hexadecanoyl-2-(5Z,8Z,11Z,14Z-eicosatetraenoyl)-sn-glycero-3-phosphate + ADP + H(+) [RHEA:40335]
  1,2-di-(5Z,8Z,11Z,14Z)-eicosatetraenoyl-sn-glycerol + ATP = 1,2-di-(5Z,8Z,11Z,14Z)-eicosatetraenoyl-sn-glycero-3-phosphate + ADP + H(+) [RHEA:40351]
  1-eicosanoyl-2-(5Z,8Z,11Z,14Z)-eicosatetraenoyl-sn-glycerol + ATP = 1-eicosanoyl-2-(5Z,8Z,11Z,14Z)-eicosatetraenoyl-sn-glycero-3-phosphate + ADP + H(+) [RHEA:40331]
  1-octadecanoyl-2-(4Z,7Z,10Z,13Z,16Z,19Z-docosahexaenoyl)-sn-glycerol + ATP = 1-octadecanoyl-2-(4Z,7Z,10Z,13Z,16Z,19Z-docosahexaenoyl)-sn-glycero-3-phosphate + ADP + H(+) [RHEA:40359]
  1-octadecanoyl-2-(9Z-octadecenoyl)-sn-glycerol + ATP = 1-octadecanoyl-2-(9Z-octadecenoyl)-sn-glycero-3-phosphate + ADP + H(+) [RHEA:43424]
  1-(9Z-octadecenoyl)-2-hexadecanoyl-sn-glycerol + ATP = 1-(9Z)-octadecenoyl-2-hexadecanoyl-sn-glycero-3-phosphate + ADP + H(+) [RHEA:43420]
  1,2-ditetradecanoyl-sn-glycerol + ATP = 1,2-ditetradecanoyl-sn-glycero-3-phosphate + ADP + H(+) [RHEA:43444]
Member: diacylglycerol kinase (ATP) (EC 2.7.1.107); alkylglycerol kinase (EC 2.7.1.93). Genes: LOC111160133 (A0A2Y9KX95)
  a 1,2-diacyl-sn-glycerol + ATP = a 1,2-diacyl-sn-glycero-3-phosphate + ADP + H(+) [RHEA:10272]
  1,2-di-(9Z-octadecenoyl)-sn-glycerol + ATP = 1,2-di-(9Z-octadecenoyl)-sn-glycero-3-phosphate + ADP + H(+) [RHEA:40327]
  1-octadecanoyl-2-(5Z,8Z,11Z,14Z-eicosatetraenoyl)-sn-glycerol + ATP = 1-octadecanoyl-2-(5Z,8Z,11Z,14Z-eicosatetraenoyl)-sn-glycero-3-phosphate + ADP + H(+) [RHEA:40323]
  1,2-didecanoyl-sn-glycerol + ATP = 1,2-didecanoyl-sn-glycero-3-phosphate + ADP + H(+) [RHEA:43428]
  1-O-alkyl-2-acyl-sn-glycerol + ATP = 1-O-alkyl-2-acyl-sn-glycero-3-phosphate + ADP + H(+) [RHEA:44072]
  a 1-O-alkyl-sn-glycerol + ATP = a 1-O-alkyl-sn-glycero-3-phosphate + ADP + H(+) [RHEA:16937]
  1-O-hexadecyl-2-acetyl-sn-glycerol + ATP = 1-O-hexadecyl-2-acetyl-sn-glycero-3-phosphate + ADP + H(+) [RHEA:41676]
  1-O-hexadecyl-sn-glycerol + ATP = 1-O-hexadecyl-sn-glycero-3-phosphate + ADP + H(+) [RHEA:41672]
  1-O-hexadecyl-2-(5Z,8Z,11Z,14Z-eicosatetraenoyl)-sn-glycerol + ATP = 1-O-hexadecyl-2-(5Z,8Z,11Z,14Z-eicosatetraenoyl)-sn-glycero-3-phosphate + ADP + H(+) [RHEA:40403]
  1-hexadecanoyl-2-(9Z-octadecenoyl)-sn-glycerol + ATP = 1-hexadecanoyl-2-(9Z-octadecenoyl)-sn-glycero-3-phosphate + ADP + H(+) [RHEA:43416]
  1-O-hexadecyl-2-(9Z-octadecenoyl)-sn-glycerol + ATP = 1-O-hexadecyl-2-(9Z-octadecenoyl)-sn-glycero-3-phosphate + ADP + H(+) [RHEA:40407]
  1,2-dihexadecanoyl-sn-glycerol + ATP = 1,2-dihexadecanoyl-sn-glycero-3-phosphate + ADP + H(+) [RHEA:63324]
  2-(9Z-octadecenoyl)-glycerol + ATP = 2-(9Z-octadecenoyl)-sn-glycero-3-phosphate + ADP + H(+) [RHEA:63328]

Pathway: glycerolipid metabolism (lipid metabolism) in Enhydra lutris kenyoni. (part 1 of 2)
